Organism: Solanum tuberosum
Source: MapMan bin assignment (PLAZA 5.0)

Genes assigned to this bin (1):
- LOC102585899 (transcription initiation factor TFIID subunit 15)

MapMan bin: RNA biosynthesis > RNA polymerase II-dependent transcription > transcription co-activation > TFIId complex > component TAF15
Identifier: 15.3.4.2.10
Parent bin: RNA biosynthesis > RNA polymerase II-dependent transcription > transcription co-activation > TFIId complex
